D-alanine biosynthesis in Streptomyces roseus

Class: Amino-acid biosynthesis. Proteins placed by automatic annotation (unreviewed entries).

Sub-pathway: D-alanine from L-alanine
Step 1 of 1: alanine racemase (EC 5.1.1.1). Genes: ACS04_02470 (A0A0J7AQ47)
  L-alanine = D-alanine [RHEA:20249]
